Solute transport > carrier-mediated transport > DMT superfamily > NST-TPT group > nucleotide sugar transporter (GONST1/2/3/4)
Spirodela polyrhiza, MapMan bin assignment (MapMan store resource 545)

Identifier: 24.2.1.1.4
Parent bin: Solute transport > carrier-mediated transport > DMT superfamily > NST-TPT group

Genes assigned to this bin (6):
- spipo20g0012700
- spipo21g0007900
- spipo23g0003700
- spipo4g0094600
- spipo6g0040400
- spipo8g0031900
